RNA biosynthesis > transcriptional regulation > transcription factor (C3H-ZF)
Amborella trichopoda, MapMan bin assignment (PLAZA 5.0)

Identifier: 15.5.16
Parent bin: RNA biosynthesis > transcriptional regulation

Genes assigned to this bin (27):
ATR0147G005 ATR0115G037 ATR1128G003 ATR0049G069 ATR1156G002 ATR0053G009 ATR0757G222 ATR0605G258 ATR0706G272 ATR0561G241 ATR0697G125 ATR0057G116 ATR0147G014 ATR0068G117 ATR1149G154 ATR0178G033 ATR0580G102 ATR0789G159 ATR0073G009 ATR1136G179 ATR0594G173 ATR0789G123 ATR0794G118 ATR1128G027 ATR0706G148
ATR0824G071 ATR0621G002
